Organism: Hymenobacter swuensis DY53, genome GCF_000576555.1 (Bacteroidota); 1 of 18 orthologous groups of one pathway present.

- VirD4, Type IV secretion/DNA transfer system ATPase VirD4/TraG/TraD (COG3505): HSW_RS00995 (WP_155832754.1, 351 aa), HSW_RS01000 (WP_262489379.1, 244 aa)
Not found in this genome: VirB1 (COG6031), VirB2 (COG3838), VirB3 (COG3702), VirB4 (COG3451), VirB5 (COG6032), VirB6 (COG3704), VirB7 (COG6033), VirB8 (COG3736), VirB9 (COG3504), VirB10 (COG2948), VirB11 (COG0630), VirD2 (COG3843), VirJ (COG3946), TraF (COG4959), TrbD (COG5268), TrbF (COG3701), TrbL (COG3846)

Pathway or system: Type IV secretion system.
